Organism: Caldisericum exile AZM16c01, genome GCF_000284335.1 (Other_Bacteria); 11 of 11 orthologous groups of one pathway present.

- MurA, UDP-N-acetylglucosamine enolpyruvyl transferase (COG0766; EC 2.5.1.7): CSE_RS03565 (WP_014453278.1, 419 aa)
- MurB, UDP-N-acetylmuramate dehydrogenase (COG0812; 1.3.1.98): CSE_RS05780 (WP_014453701.1, 310 aa)
- MurC, UDP-N-acetylmuramate-alanine ligase (COG0773; EC 6.3.2.8): CSE_RS05785 (WP_014453702.1, 451 aa)
- MurD, UDP-N-acetylmuramoylalanine-D-glutamate ligase (COG0771; EC 6.3.2.9): CSE_RS05800 (WP_014453705.1, 448 aa)
- MurE, UDP-N-acetylmuramyl tripeptide synthase (COG0769; EC 6.3.2.13): CSE_RS01460 (WP_197535276.1, 445 aa), CSE_RS05815 (WP_014453708.1, 479 aa)
- MurF, UDP-N-acetylmuramyl pentapeptide synthase (COG0770; EC 6.3.2.10): CSE_RS05810 (WP_014453707.1, 451 aa)
- Rfe, UDP-N-acetylmuramyl pentapeptide phosphotransferase/UDP-N-acetylglucosamine-1-phosphate transferase (COG0472; EC 2.7.8.13): CSE_RS03575 (WP_014453280.1, 324 aa), CSE_RS05805 (WP_083836380.1, 329 aa)
- MurG, UDP-N-acetylglucosamine:LPS N-acetylglucosamine transferase (COG0707; EC 2.4.1.227): CSE_RS05790 (WP_014453703.1, 350 aa)
- MurI, Glutamate racemase (COG0796; EC 5.1.1.3): CSE_RS05975 (WP_014453740.1, 264 aa)
- DdlA, D-alanine-D-alanine ligase (COG1181; EC 6.3.2.4): CSE_RS05775 (WP_014453700.1, 309 aa), CSE_RS06625 (WP_014453867.1, 335 aa), CSE_RS07025 (WP_014453953.1, 336 aa)
- Alr, Alanine racemase (COG0787; EC 5.1.1.1): CSE_RS05120 (WP_014453581.1, 373 aa)

Pathway or system: Mureine biosynthesis.
